Propanoate metabolism - Halomonas litopenaei
KEGG pathway hlb00640
Organism: Halomonas litopenaei (Prokaryotes > Bacteria > other Gammaproteobacteria > Halomonas)
Derived from the reference map by orthology, which does not show that the pathway is active here.
Only part of this genome's gene assignments is listed here.
Class: Metabolism > Carbohydrate metabolism

## Reactions
- Propenoyl-CoA <=> 3-Hydroxypropionyl-CoA. 3-Hydroxypropionyl-CoA <=> Propenoyl-CoA + H2O (R03045, EC 4.2.1.17). Catalysed by 3-hydroxyacyl-CoA dehydrogenase / enoyl-CoA hydratase / 3-hydroxybutyryl-CoA epimerase / enoyl-CoA isomerase: fadB (ACS8MR_14635).
- Oxaloacetate + Propanoyl-CoA <=> 2-Methylcitrate. 2-Methylcitrate + CoA <=> Propanoyl-CoA + Oxaloacetate + H2O (R00931, EC 2.3.3.5). Catalysed by 2-methylcitrate synthase: prpC (ACS8MR_14750).
- 2-Methylcitrate => 2-Methyl-trans-aconitate. 2-Methylcitrate <=> 2-Methyl-trans-aconitate + H2O (R11263, EC 4.2.1.117). Catalysed by 2-methylcitrate dehydratase (2-methyl-trans-aconitate forming): acnD (ACS8MR_14745).
- (Z)-But-2-ene-1,2,3-tricarboxylate <=> (2S,3R)-3-Hydroxybutane-1,2,3-tricarboxylate. (2S,3R)-3-Hydroxybutane-1,2,3-tricarboxylate <=> (Z)-But-2-ene-1,2,3-tricarboxylate + H2O (R04425, EC 4.2.1.99). Catalysed by aconitate hydratase 2 / 2-methylisocitrate dehydratase: acnB (ACS8MR_09185).
- (2S,3R)-3-Hydroxybutane-1,2,3-tricarboxylate <=> Succinate. (2S,3R)-3-Hydroxybutane-1,2,3-tricarboxylate <=> Pyruvate + Succinate (R00409, EC 4.1.3.30). Catalysed by methylisocitrate lyase: prpB (ACS8MR_14755).
- 2-Oxobutanoate <=> Propanoyl-CoA. 2-Oxobutanoate + CoA <=> Propanoyl-CoA + Formate (R06987, EC 2.3.1.54). Catalysed by formate C-acetyltransferase: pflB (ACS8MR_14850).
- Enzyme N6-(dihydrolipoyl)lysine => Enzyme N6-(lipoyl)lysine. Enzyme N6-(dihydrolipoyl)lysine + NAD+ <=> Enzyme N6-(lipoyl)lysine + NADH + H+ (R07618, EC 1.8.1.4). Catalysed by dihydrolipoyl dehydrogenase: lpdA (ACS8MR_14465).
- Acetyl-CoA => Malonyl-CoA. ATP + Acetyl-CoA + HCO3- <=> ADP + Orthophosphate + Malonyl-CoA (R00742, EC 6.4.1.2). Catalysed by acetyl-CoA carboxylase, biotin carboxylase subunit: accC (ACS8MR_12760); acetyl-CoA carboxylase carboxyl transferase subunit beta: accD (ACS8MR_12315).
- Succinate <=> Succinyl-CoA. ATP + Succinate + CoA <=> ADP + Orthophosphate + Succinyl-CoA (R00405, EC 6.2.1.5). Catalysed by succinyl-CoA synthetase alpha subunit: sucD (ACS8MR_14455); succinyl-CoA synthetase beta subunit: sucC (ACS8MR_14460).
